Cell cycle organisation > cytokinesis > phragmoplast disassembly > NACK-PQR signalling pathway > MAPK-kinase (NQK/ANQ)
Triticum turgidum, MapMan bin assignment (PLAZA 5.0)

Identifier: 13.4.4.1.3
Parent bin: Cell cycle organisation > cytokinesis > phragmoplast disassembly > NACK-PQR signalling pathway

Genes assigned to this bin (5):
TRITD4Av1G226460, TRITD4Bv1G180320, TRITD6Av1G222590, TRITD6Bv1G026730, TRITD7Av1G028090
